DTTP biosynthesis in Paracoccus sphaerophysae

Class: Pyrimidine metabolism. Proteins placed by automatic annotation (unreviewed entries).

Member: thymidylate synthase (FAD) (EC 2.1.1.148). Genes: thyX (IC63_05060, A0A099FCT9)
  dUMP + (6R)-5,10-methylene-5,6,7,8-tetrahydrofolate + NADPH + H(+) = dTMP + (6S)-5,6,7,8-tetrahydrofolate + NADP(+) [RHEA:29043]
